A KEGG organism pathway
Organism: Tuwongella immobilis (Prokaryotes > Bacteria > Planctomycetota > Tuwongella)
Projected from a reference pathway through KEGG orthologs, so not all of it need apply to this organism.
Only part of this genome's gene assignments is listed here.

[Reaction sequence 1]
Step 1: Pyruvate + Thiamin diphosphate => 2-(alpha-Hydroxyethyl)thiamine diphosphate. Pyruvate + Thiamin diphosphate <=> 2-(alpha-Hydroxyethyl)thiamine diphosphate + CO2 (R00014, EC 1.2.4.1). Catalysed by pyruvate dehydrogenase E1 component: GMBLW1_06580.
Step 2: 2-(alpha-Hydroxyethyl)thiamine diphosphate + Enzyme N6-(lipoyl)lysine <=> [Dihydrolipoyllysine-residue acetyltransferase] S-acetyldihydrolipoyllysine + Thiamin diphosphate (R03270, EC 1.2.4.1). Catalysed by pyruvate dehydrogenase E1 component: GMBLW1_06580.
Step 3: [Dihydrolipoyllysine-residue acetyltransferase] S-acetyldihydrolipoyllysine => Acetyl-CoA + Enzyme N6-(dihydrolipoyl)lysine. Acetyl-CoA + Enzyme N6-(dihydrolipoyl)lysine <=> CoA + [Dihydrolipoyllysine-residue acetyltransferase] S-acetyldihydrolipoyllysine (R02569, EC 2.3.1.12). Catalysed by pyruvate dehydrogenase E2 component (dihydrolipoyllysine-residue acetyltransferase): GMBLW1_06570.
* Alternative to steps 1-3: Pyruvate => Acetyl-CoA. Pyruvate + CoA + NAD+ <=> Acetyl-CoA + CO2 + NADH + H+ (R00209, EC 1.2.1.104). Catalysed by pyruvate dehydrogenase E1 component: GMBLW1_06580; dihydrolipoyl dehydrogenase: GMBLW1_06560, GMBLW1_45090; pyruvate dehydrogenase E2 component (dihydrolipoyllysine-residue acetyltransferase): GMBLW1_06570.
Step 4: Enzyme N6-(dihydrolipoyl)lysine <=> Enzyme N6-(lipoyl)lysine. Enzyme N6-(dihydrolipoyl)lysine + NAD+ <=> Enzyme N6-(lipoyl)lysine + NADH + H+ (R07618, EC 1.8.1.4). Catalysed by dihydrolipoyl dehydrogenase: GMBLW1_06560, GMBLW1_45090.

[Reaction sequence 2]
Step 1: Glycine + Lipoylprotein <=> [Protein]-S8-aminomethyldihydrolipoyllysine + CO2 (R03425, EC 1.4.4.2). Catalysed by glycine cleavage system P protein (glycine dehydrogenase) subunit 1: GMBLW1_16080; glycine cleavage system P protein (glycine dehydrogenase) subunit 2: GMBLW1_16060.
Step 2: [Protein]-S8-aminomethyldihydrolipoyllysine + Tetrahydrofolate <=> Dihydrolipoylprotein + 5,10-Methylenetetrahydrofolate + Ammonia (R04125, EC 2.1.2.10). Catalysed by glycine cleavage system T protein (aminomethyltransferase): GMBLW1_16100.
Step 3: Dihydrolipoylprotein <=> Lipoylprotein. Dihydrolipoylprotein + NAD+ <=> Lipoylprotein + NADH + H+ (R03815, EC 1.8.1.4). Catalysed by dihydrolipoyl dehydrogenase: GMBLW1_06560, GMBLW1_45090.
Step 4: From the substrate of step 2: Glycine + Tetrahydrofolate => Ammonia + 5,10-Methylenetetrahydrofolate. Glycine + Tetrahydrofolate + NAD+ <=> 5,10-Methylenetetrahydrofolate + Ammonia + CO2 + NADH + H+ (R01221, EC 1.4.1.27). Catalysed by glycine cleavage system P protein (glycine dehydrogenase) subunit 1: GMBLW1_16080; glycine cleavage system P protein (glycine dehydrogenase) subunit 2: GMBLW1_16060; dihydrolipoyl dehydrogenase: GMBLW1_06560, GMBLW1_45090; glycine cleavage system T protein (aminomethyltransferase): GMBLW1_16100; glycine cleavage system H protein: GMBLW1_16090, unnamed protein product (GMBLW1_38970), GMBLW1_45230.

[Reaction sequence 3 (genes listed for only part of it)]
Step 1: Octanoyl-[acp] => [Lipoyl-carrier protein E2]-N6-octanoyl-L-lysine. Reaction R12427.
Step 2: [Lipoyl-carrier protein E2]-N6-octanoyl-L-lysine => Enzyme N6-(dihydrolipoyl)lysine. [Lipoyl-carrier protein E2]-N6-octanoyl-L-lysine + [Fe-S] cluster scaffold protein carrying a [4Fe-4S]2+ cluster + 2 S-Adenosyl-L-methionine + 2 Reduced [2Fe-2S] ferredoxin + 8 H+ <=> Enzyme N6-(dihydrolipoyl)lysine + [Fe-S] cluster scaffold protein + 2 Hydrogen sulfide + 4 Fe2+ + 2 L-Methionine + 2 5'-Deoxyadenosine + 2 Oxidized [2Fe-2S] ferredoxin (R12423, EC 2.8.1.8). Catalysed by lipoyl synthase: GMBLW1_08280.
Step 3: From the substrate of step 1: Octanoyl-[acp] => [Glycine cleavage system H]-N6-octanoyl-L-lysine. Reaction R12428.
Step 4: [Glycine cleavage system H]-N6-octanoyl-L-lysine => Dihydrolipoylprotein. [Glycine cleavage system H]-N6-octanoyl-L-lysine + [Fe-S] cluster scaffold protein carrying a [4Fe-4S]2+ cluster + 2 S-Adenosyl-L-methionine + 2 Reduced [2Fe-2S] ferredoxin + 8 H+ <=> Dihydrolipoylprotein + [Fe-S] cluster scaffold protein + 2 Hydrogen sulfide + 4 Fe2+ + 2 L-Methionine + 2 5'-Deoxyadenosine + 2 Oxidized [2Fe-2S] ferredoxin (R12424, EC 2.8.1.8). Catalysed by lipoyl synthase: GMBLW1_08280.

[Further reactions]
* Links Enzyme N6-(dihydrolipoyl)lysine + 2-Methylpropanoyl-CoA and [Dihydrolipoyllysine-residue (2-methylpropanoyl)transferase] S-(2-methylpropanoyl)dihydrolipoyllysine. 2-Methylpropanoyl-CoA + Enzyme N6-(dihydrolipoyl)lysine <=> CoA + [Dihydrolipoyllysine-residue (2-methylpropanoyl)transferase] S-(2-methylpropanoyl)dihydrolipoyllysine (R02662, EC 2.3.1.168). Catalysed by 2-oxoisovalerate dehydrogenase E2 component (dihydrolipoyl transacylase): GMBLW1_18390.
* Links Enzyme N6-(dihydrolipoyl)lysine + (S)-2-Methylbutanoyl-CoA and [Dihydrolipoyllysine-residue (2-methylpropanoyl)transferase] S-(2-methylbutanoyl)dihydrolipoyllysine. (S)-2-Methylbutanoyl-CoA + Enzyme N6-(dihydrolipoyl)lysine <=> CoA + [Dihydrolipoyllysine-residue (2-methylpropanoyl)transferase] S-(2-methylbutanoyl)dihydrolipoyllysine (R03174, EC 2.3.1.168). Catalysed by 2-oxoisovalerate dehydrogenase E2 component (dihydrolipoyl transacylase): GMBLW1_18390.
* Links Enzyme N6-(dihydrolipoyl)lysine + 3-Methylbutanoyl-CoA and [Dihydrolipoyllysine-residue (2-methylpropanoyl)transferase] S-(3-methylbutanoyl)dihydrolipoyllysine. 3-Methylbutanoyl-CoA + Enzyme N6-(dihydrolipoyl)lysine <=> CoA + [Dihydrolipoyllysine-residue (2-methylpropanoyl)transferase] S-(3-methylbutanoyl)dihydrolipoyllysine (R04097, EC 2.3.1.168). Catalysed by 2-oxoisovalerate dehydrogenase E2 component (dihydrolipoyl transacylase): GMBLW1_18390.

Name of this pathway: Lipoic acid metabolism - Tuwongella immobilis
KEGG pathway tim00785
Class: Metabolism > Metabolism of cofactors and vitamins

[Modules complete in this genome]
* Glycine cleavage system (M00621)
* Pyruvate oxidation, pyruvate => acetyl-CoA (M00307)
